One subsystem of EMBL GEMs Paracoccus contaminans RKI 16 01929T LMG 29738T CCM 8701T CIP 111112T, a genome-scale metabolic model of Paracoccus contaminans RKI 16 01929T LMG 29738T CCM 8701T CIP 111112T: 11 reactions and 14 genes.
The model file names no subsystems; reactions are grouped by the subsystem or pathway that their identifiers have in BiGG, VMH, KEGG or MetaCyc, so a group may be only a fragment of its pathway.

1. 4 hydroxybenzoate NADPHoxygen oxidoreductase  3 hydroxylating, EC 1.14.13.33
   4-Hydroxybenzoate + H+ + Nicotinamide adenine dinucleotide phosphate - reduced + O2 → H2O + Nicotinamide adenine dinucleotide phosphate + 3,4-Dihydroxybenzoate  (cytosol)
   Genes: WP_085377432.1

2. Protocatechuate 3 4 dioxygenase, EC 1.13.11.3
   O2 + 3,4-Dihydroxybenzoate → 2 H+ + Cis,cis-Butadiene-1,2,4-tricarboxylate  (cytosol)
   Genes: WP_085377435.1 and WP_085377436.1

3. MUCCY kt, EC 5.5.1.2
   H+ + Cis,cis-Butadiene-1,2,4-tricarboxylate → 4-Carboxymuconolactone  (cytosol)
   Genes: WP_085377438.1

4. 4CMLCL kt, EC 4.1.1.44
   H+ + 4-Carboxymuconolactone → CO2 + 5-Oxo-4,5-dihydrofuran-2-acetate  (cytosol)
   Genes: WP_085377434.1

5. Mucolactone isomerase, EC 5.3.3.4
   Mucolactone ⇌ 5-Oxo-4,5-dihydrofuran-2-acetate  (cytosol)
   Genes: WP_085379012.1

6. 3-oxoadipate enol-lactone hydrolase, EC 3.1.1.24
   H2O + 5-Oxo-4,5-dihydrofuran-2-acetate → H+ + 3-Oxoadipate  (cytosol)
   Genes: WP_085379018.1

7. Benzoate 1,2-dioxygenase, EC 1.14.12.10
   H+ + Nicotinamide adenine dinucleotide - reduced + O2 + Benzoate → Nicotinamide adenine dinucleotide + Cis-1,2-Dihydroxycyclohexa-3,5-diene-1-carboxylate  (cytosol)
   Genes: (WP_085379015.1 and WP_085379045.1) or (WP_085379014.1 and WP_085379015.1 and WP_085379045.1)

8. 1,2-dihydrodihydroxybenzoate dehydrogenase, EC 1.3.1.25
   Nicotinamide adenine dinucleotide + Cis-1,2-Dihydroxycyclohexa-3,5-diene-1-carboxylate → CO2 + Nicotinamide adenine dinucleotide - reduced + Catechol  (cytosol)
   Genes: WP_085379016.1

9. Catechol 1,2-dioxygenase;, EC 1.13.11.1
   O2 + Catechol → 2 H+ + Cis,cis-Muconate  (cytosol)
   Genes: WP_085379013.1

10. Muconate cycloisomerase, EC 5.5.1.1
   H+ + Cis,cis-Muconate ⇌ Mucolactone  (cytosol)
   Genes: WP_085379011.1

11. Dehydroshikimate dehydratase, EC 4.2.1.118
   3-Dehydroshikimate → H2O + 3,4-Dihydroxybenzoate  (cytosol)
   Genes: WP_085378859.1

Genes: WP_085377434.1, WP_085377432.1, WP_085379015.1, WP_085379045.1, WP_085379014.1, WP_085379016.1, WP_085379013.1, WP_085378859.1, WP_085379011.1, WP_085377438.1, WP_085379012.1, WP_085379018.1, WP_085377435.1, WP_085377436.1

Subsystem: Aromatic Compounds Degradation, B Ketoadipate pathway